Adenosylcobalamin biosynthesis in Telluria aromaticivorans

Class: Cofactor biosynthesis. Proteins placed by automatic annotation (unreviewed entries).

Other members. Genes: cobD (HGB41_15905, A0A7Y2P1E4)
